CDP-diacylglycerol biosynthesis in Arenaria interpres

Class: Phospholipid metabolism. Proteins placed by automatic annotation (unreviewed entries).

Sub-pathway: CDP-diacylglycerol from sn-glycerol 3-phosphate
Step 3 of 3: phosphatidate cytidylyltransferase (EC 2.7.7.41). Genes: Cds2 (AREINT_R06596, A0A7L0HTP7)
  a 1,2-diacyl-sn-glycero-3-phosphate + CTP + H(+) = a CDP-1,2-diacyl-sn-glycerol + diphosphate [RHEA:16229]
  1-hexadecanoyl-2-(5Z,8Z,11Z,14Z-eicosatetraenoyl)-sn-glycero-3-phosphate + CTP + H(+) = 1-hexadecanoyl-2-(5Z,8Z,11Z,14Z-eicosatetraenoyl)-sn-glycero-3-cytidine-5'-diphosphate + diphosphate [RHEA:45652]
  1,2-di-(9Z-octadecenoyl)-sn-glycero-3-phosphate + CTP + H(+) = 1,2-di-(9Z-octadecenoyl)-sn-glycero-3-cytidine-5'-diphosphate + diphosphate [RHEA:45676]
  1-octadecanoyl-2-(4Z,7Z,10Z,13Z,16Z,19Z-docosahexaenoyl)-sn-glycero-3-phosphate + CTP + H(+) = 1-octadecanoyl-2-(4Z,7Z,10Z,13Z,16Z,19Z-docosahexaenoyl)-sn-glycero-3-cytidine-5'-diphosphate + diphosphate [RHEA:45668]
  1,2-di-(9Z,12Z-octadecadienoyl)-sn-glycero-3-phosphate + CTP + H(+) = 1,2-di-(9Z,12Z-octadecadienoyl)-sn-glycero-3-cytidine-5'-diphosphate + diphosphate [RHEA:45672]
  1,2-di-(5Z,8Z,11Z,14Z)-eicosatetraenoyl-sn-glycero-3-phosphate + CTP + H(+) = 1,2-di-(5Z,8Z,11Z,14Z-eicosatetraenoyl)-sn-glycero-3-cytidine-5'-diphosphate + diphosphate [RHEA:45656]
  1-octadecanoyl-2-(5Z,8Z,11Z,14Z-eicosatetraenoyl)-sn-glycero-3-phosphate + CTP + H(+) = 1-octadecanoyl-2-(5Z,8Z,11Z,14Z-eicosatetraenoyl)-sn-glycero-3-cytidine-5'-diphosphate + diphosphate [RHEA:45648]
  1-octadecanoyl-2-(9Z,12Z-octadecadienoyl)-sn-glycero-3-phosphate + CTP + H(+) = 1-octadecanoyl-2-(9Z,12Z-octadecadienoyl)-sn-glycero-3-cytidine-5'-diphosphate + diphosphate [RHEA:45660]
  1-octadecanoyl-2-(9Z-octadecenoyl)-sn-glycero-3-phosphate + CTP + H(+) = 1-octadecanoyl-2-(9Z-octadecenoyl)-sn-glycero-3-cytidine-5'-diphosphate + diphosphate [RHEA:45664]

Not placed at a step:
Other members. Genes: Tamm41 (AREINT_R06949, A0A7L0HD48), Cds1 (AREINT_R01447, A0A7L0I3M4)
